Organism: Solanum lycopersicum
Source: MapMan bin assignment (MapMan store resource 539)

Genes assigned to this bin (1):
- LOC101259023 (E3 UFM1-protein ligase 1 homolog)

MapMan bin: Protein homeostasis > ubiquitin-proteasome system > ubiquitin-fold protein conjugation > UFM conjugation > UFM-ligase E3 protein
Identifier: 19.2.2.6.4
Parent bin: Protein homeostasis > ubiquitin-proteasome system > ubiquitin-fold protein conjugation > UFM conjugation
